Lipopolysaccharide Biosynthesis / Recycling in Roseomonas aerilata DSM 19363
Subsystem of EMBL GEMs Roseomonas aerilata DSM 19363, a genome-scale metabolic model of Roseomonas aerilata DSM 19363. It holds 42 reactions and 20 genes.
The model file names no subsystems; reactions are grouped by the subsystem or pathway that their identifiers have in BiGG, VMH, KEGG or MetaCyc, so a group may be only a fragment of its pathway.

- D-Arabinose 5-phosphate + H2O + Phosphoenolpyruvate → 3-Deoxy-D-manno-octulosonate 8-phosphate + Phosphate in the cytosol. 3-deoxy -D-manno-octulosonic -acid 8-phosphate synthase (EC 2.5.1.55), encoded by WP_043831164.1.
- H2O + 3-Deoxy-D-manno-octulosonate 8-phosphate → 3-Deoxy-D-manno-2-octulosonate + Phosphate in the cytosol. 3-deoxy-manno-octulosonate-8-phosphatase (EC 3.1.3.45), no gene assigned.
- CTP + 3-Deoxy-D-manno-2-octulosonate → CMP-3-deoxy-D-manno-octulosonate + Diphosphate in the cytosol. 3-deoxy-manno-octulosonate cytidylyltransferase (EC 2.7.7.38), encoded by WP_043833134.1.
- CMP-3-deoxy-D-manno-octulosonate + 2,3,2'3'-Tetrakis(beta-hydroxymyristoyl)-D-glucosaminyl-1,6-beta-D-glucosamine 1,4'-bisphosphate → CMP + H+ + KDO-lipid IV(A) in the cytosol. 3-deoxy-D-manno-octulosonic acid transferase (EC 2.4.99.12), encoded by WP_052402384.1.
- CMP-3-deoxy-D-manno-octulosonate + KDO-lipid IV(A) → CMP + H+ + KDO(2)-lipid IV(A) in the cytosol. 3-deoxy-D-manno-octulosonic acid transferase (EC 2.4.99.13), encoded by WP_052402384.1.
- CMP-3-deoxy-D-manno-octulosonate + KDO-lipid IV(A) (glucosediaminyl) → CMP + H+ + KDO(2)-lipid IV(A) (glucosediaminyl) in the cytosol. 3-deoxy-D-manno-octulosonic acid transferase (glucosediaminyl), no gene assigned.
- Dodecanoyl-ACP (n-C12:0ACP) + KDO(2)-lipid IV(A) (glucosediaminyl) → Acyl carrier protein + KDO(2)-lipid IV(A) with laurate (glucosediaminyl) in the cytosol. Endotoxin Synthesis (lauroyl transferase) (glucosediaminyl), encoded by WP_052402221.1.
- (R)-3-Hydroxytetradecanoyl-[acyl-carrier protein] + UDP-N-acetyl-D-glucosamine ⇌ Acyl carrier protein + UDP-3-O-(3-hydroxytetradecanoyl)-N-acetylglucosamine in the cytosol. UDP-N-acetylglucosamine acyltransferase (EC 2.3.1.129), encoded by WP_084697899.1 or (WP_043830727.1 and WP_084697899.1).
- (R)-3-Hydroxytetradecanoyl-[acyl-carrier protein] + UDP-2-N-acetylglucose-2,3-diamine ⇌ Acyl carrier protein + H+ + UDP-3-N-(3-hydroxytetradecanoyl)-2-N-acetylglucosediamine in the cytosol. UDP-2-N-acetylglucose-2,3-diamine acyltransferase, no gene assigned.
- H2O + UDP-3-N-(3-hydroxytetradecanoyl)-2-N-acetylglucosediamine → Acetate + UDP-3-N-(3-hydroxytetradecanoyl)-glucose-2,3-diamine in the cytosol. UDP-3-N-2-N-acetylglucosediamine deacetylase, no gene assigned.
- (R)-3-Hydroxytetradecanoyl-[acyl-carrier protein] + UDP-3-N-(3-hydroxytetradecanoyl)-glucose-2,3-diamine → Acyl carrier protein + H+ + UDP-2,3-bis(3-hydroxytetradecanoyl)glucosediamine in the cytosol. UDP-3-N-(3-hydroxymyristoyl)glucosediamine 2-N-acyltransferase, encoded by WP_084697913.1.
- 2,3-Bis(3-hydroxytetradecanoyl)-beta-D-glucosediamine 1-phosphate + UDP-2,3-bis(3-hydroxytetradecanoyl)glucosediamine → H+ + UDP + Lipid A Disaccharide (glucosediaminyl) in the cytosol. Lipid A disaccaride synthase (glucosediaminyl), encoded by WP_043831282.1.
- ATP + Lipid A Disaccharide (glucosediaminyl) → ADP + H+ + 2,3,2'3'-Tetrakis(beta-hydroxymyristoyl)-D-glucosaminyl-1,6-beta-D-glucosediaminyl 1,4'-bisphosphate in the cytosol. Tetraacyldisaccharide 4'kinase (glucosediaminyl), encoded by WP_043837073.1.
- CMP-3-deoxy-D-manno-octulosonate + 2,3,2'3'-Tetrakis(beta-hydroxymyristoyl)-D-glucosaminyl-1,6-beta-D-glucosediaminyl 1,4'-bisphosphate → CMP + H+ + KDO-lipid IV(A) (glucosediaminyl) in the cytosol. 3-deoxy-D-manno-octulosonic acid transferase (glucosediaminyl), no gene assigned.
- H2O + UDP-2,3-bis(3-hydroxytetradecanoyl)glucosediamine → 2 H+ + UMP + 2,3-Bis(3-hydroxytetradecanoyl)-beta-D-glucosediamine 1-phosphate in the cytosol. UDP-N-2,N-3-di-(3-hydroxyacyl)glucosediamine pyrophosphatase, encoded by WP_043835808.1.
- H2O + UDP-3-O-(3-hydroxytetradecanoyl)-N-acetylglucosamine → Acetate + UDP-3-O-(3-hydroxytetradecanoyl)-D-glucosamine in the cytosol. UDP-3-O-acetylglucosamine deacetylase (EC 3.5.1.108), encoded by WP_043828924.1.
- (R)-3-Hydroxytetradecanoyl-[acyl-carrier protein] + UDP-3-O-(3-hydroxytetradecanoyl)-D-glucosamine → Acyl carrier protein + H+ + UDP-2,3-bis(3-hydroxytetradecanoyl)glucosamine in the cytosol. UDP-3-O-(3-hydroxymyristoyl)glucosamine acyltransferase (EC 2.3.1.191), encoded by WP_084697913.1.
- 2,3-Bis(3-hydroxytetradecanoyl)-beta-D-glucosaminyl 1-phosphate + UDP-2,3-bis(3-hydroxytetradecanoyl)glucosamine → H+ + Lipid A Disaccharide + UDP in the cytosol. Lipid A disaccaride synthase (EC 2.4.1.182), encoded by WP_043831282.1.
- ATP + Lipid A Disaccharide → ADP + H+ + 2,3,2'3'-Tetrakis(beta-hydroxymyristoyl)-D-glucosaminyl-1,6-beta-D-glucosamine 1,4'-bisphosphate in the cytosol. Tetraacyldisaccharide 4'kinase (EC 2.7.1.130), encoded by WP_043837073.1.
- H2O + UDP-2,3-bis(3-hydroxytetradecanoyl)glucosamine → 2 H+ + 2,3-Bis(3-hydroxytetradecanoyl)-beta-D-glucosaminyl 1-phosphate + UMP in the cytosol. UDP-sugar hydrolase (EC 3.6.1.54), encoded by WP_043835808.1.
- Myristoyl-ACP (n-C14:0ACP) + KDO(2)-lipid IV(A) with laurate (glucosediaminyl) → Acyl carrier protein + KDO(2)-lipid (A) (glucosediaminyl) in the cytosol. Endotoxin Synthesis (myristoyl transferase) (glucosediaminyl), no gene assigned.
- ADP-L-glycero-D-manno-heptose + KDO(2)-lipid (A) (glucosediaminyl) → ADP + H+ + Heptosyl-kdo2-lipidA (glucosediaminyl) in the cytosol. Heptosyltransferase I (LPS core synthesis) (glucosediaminyl), no gene assigned.
- ADP-L-glycero-D-manno-heptose + Heptosyl-kdo2-lipidA (glucosediaminyl) → ADP + H+ + Heptosyl-heptosyl-kdo2-lipidA (glucosediaminyl) in the cytosol. Heptosyltransferase II (LPS core synthesis) (glucosediaminyl), no gene assigned.
- UDPglucose + Heptosyl-heptosyl-kdo2-lipidA (glucosediaminyl) → H+ + UDP + Glucosyl-heptosyl-heptosyl-kdo2-lipidA (glucosediamine) in the cytosol. Glucosyltransferase (LPS core synthesis) (glucosediamine) (glucosyl-(1->4Hep1)-heptosyl-(1->3)-heptosyl-(1->5)-kdo2-lipidA), no gene assigned.
- ADP-L-glycero-D-manno-heptose + Glucosyl-heptosyl-heptosyl-kdo2-lipidA (glucosediamine) → ADP + H+ + Heptosyl-glucosyl-heptosyl-heptosyl-kdo2-lipidA (glucosediamine) in the cytosol. Heptosyltransferase (LPS core synthesis) (glucosediamine) (heptosyl-(1->3Hep2)-glucosyl-(1->4Hep1)-heptosyl-(1->3)-heptosyl-(1->5)-kdo2-lipidA), no gene assigned.
- ATP [cytosol] + H2O [cytosol] + Heptosyl-glucosyl-heptosyl-heptosyl-kdo2-lipidA (glucosediamine) [cytosol] → ADP [cytosol] + H+ [cytosol] + Phosphate [cytosol] + Heptosyl-glucosyl-heptosyl-heptosyl-kdo2-lipidA (glucosediamine) [periplasm]. Geobacter metallireucens modelified lipid A transport via ABC system (periplasm), encoded by WP_043836811.1.
- Undecaprenyl phosphate-4-amino-4-deoxy-L-arabinose + Heptosyl-glucosyl-heptosyl-heptosyl-kdo2-lipidA (glucosediamine) → Undecaprenyl phosphate + 4-Amino-4-deoxy-L-arabinose modified core oligosaccharide lipid A (G. metallireducens, variant 2) in the periplasm. 4-amino-4-deoxy-L-arabinotransferase (LPS lipid A modification, periplasmic face of membrane)), encoded by WP_084697829.1.
- ATP [cytosol] + H2O [cytosol] + 4-Amino-4-deoxy-L-arabinose modified core oligosaccharide lipid A (G. metallireducens, variant 2) [periplasm] → ADP [cytosol] + H+ [cytosol] + Phosphate [cytosol] + 4-Amino-4-deoxy-L-arabinose modified core oligosaccharide lipid A (G. metallireducens, variant 2) [extracellular space]. G. metallireducens core lipid A transport via ABC system (periplasm to extracellular), no gene assigned.
- Undecaprenyl phosphate [periplasm] → Undecaprenyl phosphate [cytosol]. Undecaprenyl phosphate transport (cytoplasm to periplasm), no gene assigned.
- Undecaprenyl phosphate + Uridine 5''-diphospho-{beta}-4-deoxy-4-formamido-L-arabinose → Undecaprenyl phosphate-4-amino-4-formyl-L-arabinose + UDP in the cytosol. Undecaprenyl phosphate-L-Ara4FN transferase, encoded by WP_084697752.1.
- H2O + Undecaprenyl phosphate-4-amino-4-formyl-L-arabinose → Formate + Undecaprenyl phosphate-4-amino-4-deoxy-L-arabinose in the cytosol. Undecaprenyl phosphate-L-Ara4FN formylase, no gene assigned.
- Undecaprenyl phosphate-4-amino-4-deoxy-L-arabinose [cytosol] → Undecaprenyl phosphate-4-amino-4-deoxy-L-arabinose [periplasm]. Transport (cytoplasm to periplasm), no gene assigned.
- Sedoheptulose 7-phosphate → D-Glycero-D-manno-heptose 7-phosphate in the cytosol. Sedoheptulose 7-phosphate isomerase (EC 5.3.1.28), no gene assigned.
- ATP + D-Glycero-D-manno-heptose 7-phosphate → ADP + D-Glycero-D-manno-heptose 1,7-bisphosphate + H+ in the cytosol. D-glycero-D-manno-heptose 7-phosphate kinase, encoded by WP_043833324.1.
- D-Glycero-D-manno-heptose 1,7-bisphosphate + H2O → D-Glycero-D-manno-heptose 1-phosphate + Phosphate in the cytosol. D-glycero-D-manno-heptose 1,7-bisphosphate phosphatase, no gene assigned.
- ATP + D-Glycero-D-manno-heptose 1-phosphate + H+ → ADP-D-glycero-D-manno-heptose + Diphosphate in the cytosol. D-glycero-D-manno-hepose 1-phosphate adenyltransferase (EC 2.7.7.70), encoded by WP_043833324.1.
- ADP-D-glycero-D-manno-heptose → ADP-L-glycero-D-manno-heptose in the cytosol. ADP-D-glycero-D-manno-heptose epimerase (EC 5.1.3.20), encoded by WP_043830794.1.
- NAD+ + UDP-N-acetyl-D-glucosamine ⇌ H+ + NADH + UDP-2-acetamido-2-deoxy-alpha-D-ribo-hexopyranos-3-ulose in the cytosol. UDP-N-acetylglucosamine 3-dehydrogenase, NAD-dependent, encoded by WP_043834815.1.
- L-Glutamate + UDP-2-acetamido-2-deoxy-alpha-D-ribo-hexopyranos-3-ulose ⇌ 2-Oxoglutarate + UDP-2-N-acetylglucose-2,3-diamine in the cytosol. UDP-2-acetamido-2-deoxy-alpha-D-ribo-hexopyranos-3-ulose 3-aminotransferase, encoded by WP_043830265.1.
- L-Glutamate + UDP-4-keto-pyranose ⇌ 2-Oxoglutarate + Uridine 5''-diphospho-{beta}-4-deoxy-4-amino-L-arabinose in the cytosol. UDP-4''-ketopentose:UDP-4-amino-4-deoxy-L-arabinose aminotransferase (EC 2.6.1.87), encoded by WP_084698166.1.
- 10-Formyltetrahydrofolate + Uridine 5''-diphospho-{beta}-4-deoxy-4-amino-L-arabinose → H+ + 5,6,7,8-Tetrahydrofolate + Uridine 5''-diphospho-{beta}-4-deoxy-4-formamido-L-arabinose in the cytosol. UDP-L-Ara4N formyltransferase (EC 2.1.2.13), encoded by WP_043830205.1.
- NAD+ + UDP-D-glucuronate → CO2 + NADH + UDP-4-keto-pyranose in the cytosol. UDP-glucuronate C-4'' decarboxylase (EC 1.1.1.305), encoded by WP_043830205.1.

Genes: WP_043830794.1, WP_052402221.1, WP_043836811.1, WP_043833324.1, WP_043833134.1, WP_043831164.1, WP_084697829.1, WP_043831282.1, WP_052402384.1, WP_043837073.1, WP_084697913.1, WP_043834815.1, WP_043830265.1, WP_084697899.1, WP_043830727.1, WP_043830205.1, WP_084698166.1, WP_043828924.1, WP_084697752.1, WP_043835808.1